Vesicle trafficking > ER export trafficking > protein cargo receptor activities > membrane protein cargo receptor (CNIH)
Asparagus officinalis, MapMan bin assignment (PLAZA 5.0)

Identifier: 22.1.2.2
Parent bin: Vesicle trafficking > ER export trafficking > protein cargo receptor activities

Genes assigned to this bin (2):
- evm.TU.AsparagusV1_01.3330.V1.1
- evm.TU.AsparagusV1_07.2602.V1.1
